Valine, leucine and isoleucine degradation - Armigeres subalbatus
KEGG pathway asua00280
Organism: Armigeres subalbatus (Eukaryotes > Animals > Insects > Diptera)
The steps and any description are KEGG's general ones. This genome's genes are matched to them by orthology.
Class: Metabolism > Amino acid metabolism

[Leucine degradation, leucine => acetoacetate + acetyl-CoA (module M00036, complete in this genome)]
1) L-Leucine <=> 4-Methyl-2-oxopentanoate. L-Leucine + 2-Oxoglutarate <=> 4-Methyl-2-oxopentanoate + L-Glutamate (R01090, EC 2.6.1.42). Catalysed by branched-chain amino acid aminotransferase: 134203049, 134206740.
2) 4-Methyl-2-oxopentanoate + Enzyme N6-(lipoyl)lysine => [Dihydrolipoyllysine-residue (2-methylpropanoyl)transferase] S-(3-methylbutanoyl)dihydrolipoyllysine. 4-Methyl-2-oxopentanoate + Thiamin diphosphate <=> 3-Methyl-1-hydroxybutyl-ThPP + CO2 (R07601, EC 1.2.4.4). Catalysed by 2-oxoisovalerate dehydrogenase E1 component subunit alpha: BckdhA (134225440); 2-oxoisovalerate dehydrogenase E1 component subunit beta: BckdhB (134214353). Then: 3-Methyl-1-hydroxybutyl-ThPP + Enzyme N6-(lipoyl)lysine <=> [Dihydrolipoyllysine-residue (2-methylpropanoyl)transferase] S-(3-methylbutanoyl)dihydrolipoyllysine + Thiamin diphosphate (R07602, EC 1.2.4.4). Catalysed by 2-oxoisovalerate dehydrogenase E1 component subunit alpha: BckdhA; 2-oxoisovalerate dehydrogenase E1 component subunit beta: BckdhB.
3) [Dihydrolipoyllysine-residue (2-methylpropanoyl)transferase] S-(3-methylbutanoyl)dihydrolipoyllysine => 3-Methylbutanoyl-CoA + Enzyme N6-(dihydrolipoyl)lysine. 3-Methylbutanoyl-CoA + Enzyme N6-(dihydrolipoyl)lysine <=> CoA + [Dihydrolipoyllysine-residue (2-methylpropanoyl)transferase] S-(3-methylbutanoyl)dihydrolipoyllysine (R04097, EC 2.3.1.168). Catalysed by 2-oxoisovalerate dehydrogenase E2 component (dihydrolipoyl transacylase): Dbct (134207951).
4) Enzyme N6-(dihydrolipoyl)lysine => Enzyme N6-(lipoyl)lysine. Enzyme N6-(dihydrolipoyl)lysine + NAD+ <=> Enzyme N6-(lipoyl)lysine + NADH + H+ (R07618, EC 1.8.1.4). Catalysed by dihydrolipoyl dehydrogenase: 134226678.
5) From the product of step 3: 3-Methylbutanoyl-CoA => 3-Methylcrotonyl-CoA. 3-Methylbutanoyl-CoA + FAD <=> 3-Methylcrotonyl-CoA + FADH2 (R04095, EC 1.3.8.4, 1.3.8.7). Catalysed by acyl-CoA dehydrogenase: Mcad (134210695); isovaleryl-CoA dehydrogenase: 134215661.
6) 3-Methylcrotonyl-CoA => 3-Methylglutaconyl-CoA. ATP + 3-Methylcrotonyl-CoA + HCO3- <=> ADP + Orthophosphate + 3-Methylglutaconyl-CoA (R04138, EC 6.4.1.4). Catalysed by 3-methylcrotonyl-CoA carboxylase alpha subunit: Mccc1 (134212813); 3-methylcrotonyl-CoA carboxylase beta subunit: Mccc2 (134219237).
7) 3-Methylglutaconyl-CoA <=> (S)-3-Hydroxy-3-methylglutaryl-CoA. (S)-3-Hydroxy-3-methylglutaryl-CoA <=> 3-Methylglutaconyl-CoA + H2O (R02085, EC 4.2.1.18). Catalysed by methylglutaconyl-CoA hydratase: 134223423.
8) (S)-3-Hydroxy-3-methylglutaryl-CoA => Acetoacetate. (S)-3-Hydroxy-3-methylglutaryl-CoA <=> Acetyl-CoA + Acetoacetate (R01360, EC 4.1.3.4). Catalysed by hydroxymethylglutaryl-CoA lyase: 134217216.

[Further reactions]
* 3-Methyl-2-oxobutanoic acid + Thiamin diphosphate => 2-Methyl-1-hydroxypropyl-ThPP. 3-Methyl-2-oxobutanoic acid + Thiamin diphosphate <=> 2-Methyl-1-hydroxypropyl-ThPP + CO2 (R07599, EC 1.2.4.4). Catalysed by 2-oxoisovalerate dehydrogenase E1 component subunit alpha: BckdhA; 2-oxoisovalerate dehydrogenase E1 component subunit beta: BckdhB.
* 2-Methyl-1-hydroxypropyl-ThPP + Enzyme N6-(lipoyl)lysine <=> [Dihydrolipoyllysine-residue (2-methylpropanoyl)transferase] S-(2-methylpropanoyl)dihydrolipoyllysine + Thiamin diphosphate (R07600, EC 1.2.4.4). Catalysed by 2-oxoisovalerate dehydrogenase E1 component subunit alpha: BckdhA; 2-oxoisovalerate dehydrogenase E1 component subunit beta: BckdhB.
* (S)-3-Methyl-2-oxopentanoic acid + Thiamin diphosphate => 2-Methyl-1-hydroxybutyl-ThPP. (S)-3-Methyl-2-oxopentanoic acid + Thiamin diphosphate <=> 2-Methyl-1-hydroxybutyl-ThPP + CO2 (R07603, EC 1.2.4.4). Catalysed by 2-oxoisovalerate dehydrogenase E1 component subunit alpha: BckdhA; 2-oxoisovalerate dehydrogenase E1 component subunit beta: BckdhB.
* Enzyme N6-(lipoyl)lysine + 2-Methyl-1-hydroxybutyl-ThPP => [Dihydrolipoyllysine-residue (2-methylpropanoyl)transferase] S-(2-methylbutanoyl)dihydrolipoyllysine + Thiamin diphosphate. 2-Methyl-1-hydroxybutyl-ThPP + Enzyme N6-(lipoyl)lysine <=> [Dihydrolipoyllysine-residue (2-methylpropanoyl)transferase] S-(2-methylbutanoyl)dihydrolipoyllysine + Thiamin diphosphate (R07604, EC 1.2.4.4). Catalysed by 2-oxoisovalerate dehydrogenase E1 component subunit alpha: BckdhA; 2-oxoisovalerate dehydrogenase E1 component subunit beta: BckdhB.
* [Dihydrolipoyllysine-residue (2-methylpropanoyl)transferase] S-(2-methylbutanoyl)dihydrolipoyllysine => (S)-2-Methylbutanoyl-CoA + Enzyme N6-(dihydrolipoyl)lysine. (S)-2-Methylbutanoyl-CoA + Enzyme N6-(dihydrolipoyl)lysine <=> CoA + [Dihydrolipoyllysine-residue (2-methylpropanoyl)transferase] S-(2-methylbutanoyl)dihydrolipoyllysine (R03174, EC 2.3.1.168). Catalysed by 2-oxoisovalerate dehydrogenase E2 component (dihydrolipoyl transacylase): Dbct.
* (S)-2-Methylbutanoyl-CoA => 2-Methylbut-2-enoyl-CoA. (S)-2-Methylbutanoyl-CoA + Acceptor <=> 2-Methylbut-2-enoyl-CoA + Reduced acceptor (R03172, EC 1.3.8.1, 1.3.8.5, 1.3.8.7). Catalysed by butyryl-CoA dehydrogenase: 134217942, 134219194, 134226868; acyl-CoA dehydrogenase: Mcad; short-chain 2-methylacyl-CoA dehydrogenase: 134212696, 134212704.
* 2-Methylbut-2-enoyl-CoA => (2S,3S)-3-Hydroxy-2-methylbutanoyl-CoA. (2S,3S)-3-Hydroxy-2-methylbutanoyl-CoA <=> 2-Methylbut-2-enoyl-CoA + H2O (R04204, EC 4.2.1.17). Catalysed by enoyl-CoA hydratase: Echs1 (134227582); enoyl-CoA hydratase / long-chain 3-hydroxyacyl-CoA dehydrogenase: Mtpalpha (134212155).
* (2S,3S)-3-Hydroxy-2-methylbutanoyl-CoA <=> 2-Methylacetoacetyl-CoA. (2S,3S)-3-Hydroxy-2-methylbutanoyl-CoA + NAD+ <=> 2-Methylacetoacetyl-CoA + NADH + H+ (R04203, EC 1.1.1.178, 1.1.1.35). Catalysed by 3-hydroxyacyl-CoA dehydrogenase: 134223523; 3-hydroxyacyl-CoA dehydrogenase / 3-hydroxy-2-methylbutyryl-CoA dehydrogenase: 134207157, 134213392.
* 2-Methylacetoacetyl-CoA => Propanoyl-CoA + Acetyl-CoA. Propanoyl-CoA + Acetyl-CoA <=> CoA + 2-Methylacetoacetyl-CoA (R00927, EC 2.3.1.16). Catalysed by acetyl-CoA acyltransferase 2: yip2 (134211253); acetyl-CoA acyltransferase: Mtpbeta (134226429).
* Acetyl-CoA <=> Acetoacetyl-CoA. 2 Acetyl-CoA <=> CoA + Acetoacetyl-CoA (R00238, EC 2.3.1.16, 2.3.1.9). Catalysed by acetyl-CoA C-acetyltransferase: 134202644, Acat1 (134224004), 134226149; acetyl-CoA acyltransferase 2: yip2; acetyl-CoA acyltransferase: Mtpbeta.
* Acetyl-CoA + Acetoacetyl-CoA => (S)-3-Hydroxy-3-methylglutaryl-CoA. (S)-3-Hydroxy-3-methylglutaryl-CoA + CoA <=> Acetyl-CoA + H2O + Acetoacetyl-CoA (R01978, EC 2.3.3.10). Catalysed by hydroxymethylglutaryl-CoA synthase: 134217439.
* [Dihydrolipoyllysine-residue (2-methylpropanoyl)transferase] S-(2-methylpropanoyl)dihydrolipoyllysine => 2-Methylpropanoyl-CoA + Enzyme N6-(dihydrolipoyl)lysine. 2-Methylpropanoyl-CoA + Enzyme N6-(dihydrolipoyl)lysine <=> CoA + [Dihydrolipoyllysine-residue (2-methylpropanoyl)transferase] S-(2-methylpropanoyl)dihydrolipoyllysine (R02662, EC 2.3.1.168). Catalysed by 2-oxoisovalerate dehydrogenase E2 component (dihydrolipoyl transacylase): Dbct.
* 2-Methylpropanoyl-CoA => 2-Methylprop-2-enoyl-CoA. 2-Methylpropanoyl-CoA + Acceptor <=> 2-Methylprop-2-enoyl-CoA + Reduced acceptor (R02661, EC 1.3.8.1, 1.3.8.5, 1.3.8.7). Catalysed by butyryl-CoA dehydrogenase: 134217942, 134219194, 134226868; acyl-CoA dehydrogenase: Mcad; short-chain 2-methylacyl-CoA dehydrogenase: 134212696, 134212704.
* 2-Methylprop-2-enoyl-CoA => (S)-3-Hydroxyisobutyryl-CoA. 2-Methylprop-2-enoyl-CoA + H2O <=> (S)-3-Hydroxyisobutyryl-CoA (R04224, EC 4.2.1.17). Catalysed by enoyl-CoA hydratase: Echs1; enoyl-CoA hydratase / long-chain 3-hydroxyacyl-CoA dehydrogenase: Mtpalpha.
* (S)-3-Hydroxyisobutyryl-CoA => (S)-3-Hydroxyisobutyrate. (S)-3-Hydroxyisobutyryl-CoA + H2O <=> CoA + (S)-3-Hydroxyisobutyrate (R05064, EC 3.1.2.4). Catalysed by 3-hydroxyisobutyryl-CoA hydrolase: Hibch (134205017).
* (S)-3-Hydroxyisobutyrate <=> (S)-Methylmalonate semialdehyde. (S)-3-Hydroxyisobutyrate + NAD+ <=> (S)-Methylmalonate semialdehyde + NADH + H+ (R05066, EC 1.1.1.31). Catalysed by 3-hydroxyisobutyrate/3-hydroxypropionate dehydrogenase: 134210162.
* (S)-Methylmalonate semialdehyde => Methylmalonate. (S)-Methylmalonate semialdehyde + NAD+ + H2O <=> Methylmalonate + NADH + H+ (R03869, EC 1.2.1.3). Catalysed by aldehyde dehydrogenase (NAD+): 134211511, 134213118, 134217272, 134217273, Aldh (134223851), 134227156; aldehyde dehydrogenase family 7 member A1: Aldh7A1 (134205351).
* Methylmalonate => (R)-Methylmalonyl-CoA. Methylmalonate + CoA + ATP <=> (R)-Methylmalonyl-CoA + AMP + Diphosphate (R03383, EC 6.2.1.-). Catalysed by malonyl-CoA/methylmalonyl-CoA synthetase: Acsf3 (134222071).
* 3-Methylcrotonyl-CoA <=> 3-Hydroxyisovaleryl-CoA. 3-Hydroxyisovaleryl-CoA <=> 3-Methylcrotonyl-CoA + H2O (R04137, EC 4.2.1.17). Catalysed by enoyl-CoA hydratase: Echs1; enoyl-CoA hydratase / long-chain 3-hydroxyacyl-CoA dehydrogenase: Mtpalpha.
* Acetoacetate <=> Acetoacetyl-CoA. Succinyl-CoA + Acetoacetate <=> Succinate + Acetoacetyl-CoA (R00410, EC 2.8.3.5). Catalysed by 3-oxoacid CoA-transferase: SCOT (134208881).
* L-Valine <=> 3-Methyl-2-oxobutanoic acid. L-Valine + 2-Oxoglutarate <=> 3-Methyl-2-oxobutanoic acid + L-Glutamate (R01214, EC 2.6.1.42). Catalysed by branched-chain amino acid aminotransferase: 134203049, 134206740.
* (R)-3-Amino-2-methylpropanoate <=> 2-Methyl-3-oxopropanoate. (R)-3-Amino-2-methylpropanoate + Pyruvate <=> 2-Methyl-3-oxopropanoate + L-Alanine (R02050, EC 2.6.1.40). Catalysed by alanine-glyoxylate transaminase / (R)-3-amino-2-methylpropionate-pyruvate transaminase: 134224271.
* 2-Methyl-3-oxopropanoate => Propanoyl-CoA. 2-Methyl-3-oxopropanoate + CoA + NAD+ <=> Propanoyl-CoA + CO2 + NADH + H+ (R00922, EC 1.2.1.27). Catalysed by malonate-semialdehyde dehydrogenase (acetylating) / methylmalonate-semialdehyde dehydrogenase: 134219096.
* L-Isoleucine <=> (S)-3-Methyl-2-oxopentanoic acid. L-Isoleucine + 2-Oxoglutarate <=> (S)-3-Methyl-2-oxopentanoic acid + L-Glutamate (R02199, EC 2.6.1.42). Catalysed by branched-chain amino acid aminotransferase: 134203049, 134206740.
* L-3-Aminoisobutanoate <=> (S)-Methylmalonate semialdehyde. L-3-Aminoisobutanoate + 2-Oxoglutarate <=> (S)-Methylmalonate semialdehyde + L-Glutamate (R04188, EC 2.6.1.22). Catalysed by 4-aminobutyrate aminotransferase / (S)-3-amino-2-methylpropionate transaminase: 134209183, 134215012, 134215016.

[Modules complete in this genome]
* Leucine degradation, leucine => acetoacetate + acetyl-CoA (M00036)
